Pathway: Sphingolipid metabolism - Aquimarina besae
KEGG pathway abez00600
Organism: Aquimarina besae (Prokaryotes > Bacteria > Bacteroidota > Aquimarina)
Projected from a reference pathway through KEGG orthologs, so not all of it need apply to this organism.
Only part of this genome's gene assignments is listed here.
Class: Metabolism > Lipid metabolism

Reactions:
Lactosylceramide => Glucosylceramide. Lactosylceramide + H2O <=> Glucosylceramide + D-Galactose (R03355, EC 3.2.1.23). Catalysed by beta-galactosidase: ACE94K_05865.
